KBase model GCF_000022205.1: Transport
Organism: Halorubrum lacusprofundi ATCC 49239
45 reactions and 45 genes.
The model file names no subsystems; reactions are grouped by the subsystem or pathway that their identifiers have in BiGG, VMH, KEGG or MetaCyc, so a group may be only a fragment of its pathway.

reaction | equation | compartment | EC | gene rule | PMID
Lead (Pb+2) ABC transporter | H2O [cytosol] + ATP [cytosol] + Pb [cytosol] => ADP [cytosol] + Phosphate [cytosol] + H+ [cytosol] + Pb [extracellular space] | several | - | HLAC_RS10360 and HLAC_RS11965 and HLAC_RS14735 and HLAC_RS15045 and HLAC_RS14085 and HLAC_RS15025 and HLAC_RS14730 and HLAC_RS02865 and HLAC_RS09290 and HLAC_RS15210 | -
oligopeptide-transporting ATPase | H2O [cytosol] + ATP [cytosol] + L-alanylglycine [extracellular space] => ADP [cytosol] + Phosphate [cytosol] + H+ [cytosol] + L-alanylglycine [cytosol] | several | 3.6.3.23, 3.A.1.5.- | (HLAC_RS01235 and HLAC_RS00335 and HLAC_RS03360 and HLAC_RS15935 and HLAC_RS01210) or HLAC_RS03350 or (HLAC_RS15930 and HLAC_RS01240 and HLAC_RS00340) or HLAC_RS17615 or (HLAC_RS00355 and HLAC_RS01255) | -
Dipeptide transport via ABC system (ala-thr) | H2O [cytosol] + ATP [cytosol] + ala-L-Thr-L [extracellular space] => ADP [cytosol] + Phosphate [cytosol] + H+ [cytosol] + ala-L-Thr-L [cytosol] | several | 3.A.1.5.- | (HLAC_RS00335 and HLAC_RS01235 and HLAC_RS03360 and HLAC_RS15935 and HLAC_RS01210) or HLAC_RS03350 or (HLAC_RS00340 and HLAC_RS01240 and HLAC_RS15930) or HLAC_RS17615 or (HLAC_RS00355 and HLAC_RS01255) | -
phosphate ABC transporter permease protein | PPi [cytosol] + H+ [cytosol] => PPi [extracellular space] + H+ [extracellular space] | several | - | HLAC_RS08220 and HLAC_RS01620 | -
Dipeptide transport via ABC system (ala-glu) | H2O [cytosol] + ATP [cytosol] + ala-L-glu-L [extracellular space] => ADP [cytosol] + Phosphate [cytosol] + H+ [cytosol] + ala-L-glu-L [cytosol] | several | 3.A.1.5.- | (HLAC_RS01235 and HLAC_RS00335 and HLAC_RS03360 and HLAC_RS15935 and HLAC_RS01210) or HLAC_RS03350 or (HLAC_RS15930 and HLAC_RS01240 and HLAC_RS00340) or HLAC_RS17615 or (HLAC_RS00355 and HLAC_RS01255) | -
salicin transport via PEP:Pyr PTS | Phosphoenolpyruvate [cytosol] + Salicin [extracellular space] <=> Pyruvate [cytosol] + Salicin-6P [cytosol] | several | - | ptsP [HLAC_RS07230] | -
oligopeptide-transporting ATPase | H2O [cytosol] + ATP [cytosol] + Cys-Gly [extracellular space] => ADP [cytosol] + Phosphate [cytosol] + H+ [cytosol] + Cys-Gly [cytosol] | several | 3.6.3.23, 3.A.1.5.- | (HLAC_RS00335 and HLAC_RS01235 and HLAC_RS03360 and HLAC_RS15935 and HLAC_RS01210) or HLAC_RS03350 or (HLAC_RS15930 and HLAC_RS01240 and HLAC_RS00340) or HLAC_RS17615 or (HLAC_RS00355 and HLAC_RS01255) | -
Ammonia transport via diffusion | NH3 [extracellular space] <=> NH3 [cytosol] | several | - | HLAC_RS13025 | -
hexanesulfonate transport via ABC system | H2O [cytosol] + ATP [cytosol] + hexanesulfonate [extracellular space] => ADP [cytosol] + Phosphate [cytosol] + H+ [cytosol] + hexanesulfonate [cytosol] | several | - | HLAC_RS10685 | -
oligopeptide-transporting ATPase | H2O [cytosol] + ATP [cytosol] + Gly-Met [extracellular space] => ADP [cytosol] + Phosphate [cytosol] + H+ [cytosol] + Gly-Met [cytosol] | several | 3.6.3.23, 3.A.1.5.- | (HLAC_RS00335 and HLAC_RS01235 and HLAC_RS03360 and HLAC_RS15935 and HLAC_RS01210) or HLAC_RS03350 or (HLAC_RS00340 and HLAC_RS01240 and HLAC_RS15930) or HLAC_RS17615 or (HLAC_RS00355 and HLAC_RS01255) | -
cytochrome oxidase bo3 (ubiquinol-8: 2.5 protons) | 0.5 O2 [cytosol] + 2.5 H+ [cytosol] + Ubiquinol-8 [cytosol] => H2O [cytosol] + 2.5 H+ [extracellular space] + Ubiquinone-8 [cytosol] | several | - | HLAC_RS13175 or sdhC [HLAC_RS09880] or (HLAC_RS06605 and HLAC_RS06600) | -
oligopeptide-transporting ATPase | H2O [cytosol] + ATP [cytosol] + ala-L-asp-L [extracellular space] => ADP [cytosol] + Phosphate [cytosol] + H+ [cytosol] + ala-L-asp-L [cytosol] | several | 3.6.3.23, 3.A.1.5.- | (HLAC_RS01235 and HLAC_RS00335 and HLAC_RS03360 and HLAC_RS15935 and HLAC_RS01210) or HLAC_RS03350 or (HLAC_RS15930 and HLAC_RS01240 and HLAC_RS00340) or HLAC_RS17615 or (HLAC_RS00355 and HLAC_RS01255) | -
Gly-Phe ABC transporters | H2O [cytosol] + ATP [cytosol] + Gly-Phe [extracellular space] => ADP [cytosol] + Phosphate [cytosol] + H+ [cytosol] + Gly-Phe [cytosol] | several | 3.A.1.5.- | (HLAC_RS01235 and HLAC_RS00335 and HLAC_RS03360 and HLAC_RS15935 and HLAC_RS01210) or HLAC_RS03350 or (HLAC_RS00340 and HLAC_RS01240 and HLAC_RS15930) or HLAC_RS17615 or (HLAC_RS00355 and HLAC_RS01255) | -
Gly-Cys ABC transporters | H2O [cytosol] + ATP [cytosol] + Gly-Cys [extracellular space] => ADP [cytosol] + Phosphate [cytosol] + H+ [cytosol] + Gly-Cys [cytosol] | several | 3.A.1.5.- | (HLAC_RS00335 and HLAC_RS01235 and HLAC_RS03360 and HLAC_RS15935 and HLAC_RS01210) or HLAC_RS03350 or (HLAC_RS00340 and HLAC_RS01240 and HLAC_RS15930) or HLAC_RS17615 or (HLAC_RS00355 and HLAC_RS01255) | -
oligopeptide-transporting ATPase | H2O [cytosol] + ATP [cytosol] + Gly-Gln [extracellular space] => ADP [cytosol] + Phosphate [cytosol] + H+ [cytosol] + Gly-Gln [cytosol] | several | 3.6.3.23, 3.A.1.5.- | (HLAC_RS00335 and HLAC_RS01235 and HLAC_RS03360 and HLAC_RS15935 and HLAC_RS01210) or HLAC_RS03350 or (HLAC_RS00340 and HLAC_RS01240 and HLAC_RS15930) or HLAC_RS17615 or (HLAC_RS00355 and HLAC_RS01255) | -
ATP phosphohydrolase (vitamin B12-importing) | H2O [cytosol] + ATP [cytosol] + Vitamin B12r [extracellular space] => ADP [cytosol] + Phosphate [cytosol] + H+ [cytosol] + Vitamin B12r [cytosol] | several | 3.6.3.33 | HLAC_RS04365 and HLAC_RS02990 and btuC [HLAC_RS04360] | -
Mg2+-importing ATPase | H2O [cytosol] + ATP [cytosol] + Mg [extracellular space] => ADP [cytosol] + Phosphate [cytosol] + H+ [cytosol] + Mg [cytosol] | several | 3.6.3.2, 7.2.2.m | - | -
Inorganic phosphate transporter | Phosphate [cytosol] + H+ [cytosol] => Phosphate [extracellular space] + H+ [extracellular space] | several | 2.A.20.-.- | HLAC_RS08220 and HLAC_RS01620 | -
Gly-Try ABC transporters | H2O [cytosol] + ATP [cytosol] + Gly-Tyr [extracellular space] => ADP [cytosol] + Phosphate [cytosol] + H+ [cytosol] + Gly-Tyr [cytosol] | several | 3.A.1.5.- | (HLAC_RS00335 and HLAC_RS01235 and HLAC_RS03360 and HLAC_RS15935 and HLAC_RS01210) or HLAC_RS03350 or (HLAC_RS00340 and HLAC_RS01240 and HLAC_RS15930) or HLAC_RS17615 or (HLAC_RS00355 and HLAC_RS01255) | -
Proton sodium antiport | H+ [cytosol] + Na+ [extracellular space] <=> H+ [extracellular space] + Na+ [cytosol] | several | - | (HLAC_RS08670 and HLAC_RS06835 and HLAC_RS03045) or (HLAC_RS03045 and HLAC_RS08670 and HLAC_RS06835 and arcD [HLAC_RS11410]) | -
oligopeptide-transporting ATPase | H2O [cytosol] + ATP [cytosol] + Ala-Leu [extracellular space] => ADP [cytosol] + Phosphate [cytosol] + H+ [cytosol] + Ala-Leu [cytosol] | several | 3.6.3.23, 3.A.1.5.- | (HLAC_RS00335 and HLAC_RS01235 and HLAC_RS03360 and HLAC_RS15935 and HLAC_RS01210) or HLAC_RS03350 or (HLAC_RS15930 and HLAC_RS01240 and HLAC_RS00340) or HLAC_RS17615 or (HLAC_RS00355 and HLAC_RS01255) | -
nitrate-transporting ATPase | H2O [cytosol] + ATP [cytosol] + Nitrate [extracellular space] => ADP [cytosol] + Phosphate [cytosol] + H+ [cytosol] + Nitrate [cytosol] | several | 3.6.3.26, 7.3.2.e | HLAC_RS10690 | -
nitrate transport in via proton symport | H+ [extracellular space] + Nitrate [extracellular space] <=> H+ [cytosol] + Nitrate [cytosol] | several | - | HLAC_RS06970 | -
cysteate transport via ABC system | H2O [cytosol] + ATP [cytosol] + L-Cysteate [extracellular space] => ADP [cytosol] + Phosphate [cytosol] + H+ [cytosol] + L-Cysteate [cytosol] | several | - | HLAC_RS10685 | -
oligopeptide-transporting ATPase | H2O [cytosol] + ATP [cytosol] + gly-asp-L [extracellular space] => ADP [cytosol] + Phosphate [cytosol] + H+ [cytosol] + gly-asp-L [cytosol] | several | 3.6.3.23 | (HLAC_RS01235 and HLAC_RS00335 and HLAC_RS03360 and HLAC_RS15935 and HLAC_RS01210) or HLAC_RS03350 or (HLAC_RS00340 and HLAC_RS01240 and HLAC_RS15930) or HLAC_RS17615 or (HLAC_RS00355 and HLAC_RS01255) | -
MOPS transport via ABC system | H2O [cytosol] + ATP [cytosol] + MOPS [extracellular space] => ADP [cytosol] + Phosphate [cytosol] + H+ [cytosol] + MOPS [cytosol] | several | - | HLAC_RS10685 | -
Hypoxanthine ion-coupled transport | H+ [extracellular space] + HYXN [extracellular space] <=> H+ [cytosol] + HYXN [cytosol] | several | - | HLAC_RS01270 | -
Dipeptide transport via ABC system (gly-pro-L) | H2O [cytosol] + ATP [cytosol] + gly-pro-L [extracellular space] => ADP [cytosol] + Phosphate [cytosol] + H+ [cytosol] + gly-pro-L [cytosol] | several | 3.A.1.5.- | (HLAC_RS00335 and HLAC_RS01235 and HLAC_RS03360 and HLAC_RS15935 and HLAC_RS01210) or HLAC_RS03350 or (HLAC_RS00340 and HLAC_RS01240 and HLAC_RS15930) or HLAC_RS17615 or (HLAC_RS00355 and HLAC_RS01255) | -
cytochrome-c oxidase (H+/e- = 2) | 0.5 O2 [cytosol] + 6 H+ [cytosol] + 2 Cytochrome c2+ [cytosol] <=> H2O [cytosol] + 4 H+ [extracellular space] + 2 Cytochrome c3+ [cytosol] | several | 1.9.3.1 | HLAC_RS03890 and coxB [HLAC_RS03885] | -
Gly-Leu ABC transporters | H2O [cytosol] + ATP [cytosol] + Gly-Leu [extracellular space] => ADP [cytosol] + Phosphate [cytosol] + H+ [cytosol] + Gly-Leu [cytosol] | several | 3.A.1.5.- | (HLAC_RS01235 and HLAC_RS00335 and HLAC_RS03360 and HLAC_RS15935 and HLAC_RS01210) or HLAC_RS03350 or (HLAC_RS00340 and HLAC_RS01240 and HLAC_RS15930) or HLAC_RS17615 or (HLAC_RS00355 and HLAC_RS01255) | -
Biotin ABC transporter | H2O [cytosol] + ATP [cytosol] + BIOT [extracellular space] => ADP [cytosol] + Phosphate [cytosol] + H+ [cytosol] + BIOT [cytosol] | several | - | HLAC_RS02475 | -
O2 transport via diffusion | O2 [extracellular space] <=> O2 [cytosol] | several | - | - | -
Vitamin ABC transport | H2O [cytosol] + ATP [cytosol] + Vitamin B12 [extracellular space] => ADP [cytosol] + Phosphate [cytosol] + H+ [cytosol] + Vitamin B12 [cytosol] | several | - | HLAC_RS04365 and HLAC_RS02990 and btuC [HLAC_RS04360] | -
choline transport via proton symport | H+ [extracellular space] + Choline [extracellular space] <=> H+ [cytosol] + Choline [cytosol] | several | - | HLAC_RS05220 | -
Dipeptide transport via ABC system (gly-glu) | H2O [cytosol] + ATP [cytosol] + gly-glu-L [extracellular space] => ADP [cytosol] + Phosphate [cytosol] + H+ [cytosol] + gly-glu-L [cytosol] | several | - | (HLAC_RS00335 and HLAC_RS01235 and HLAC_RS03360 and HLAC_RS15935 and HLAC_RS01210) or HLAC_RS03350 or (HLAC_RS00340 and HLAC_RS01240 and HLAC_RS15930) or HLAC_RS17615 or (HLAC_RS00355 and HLAC_RS01255) | -
oligopeptide-transporting ATPase | H2O [cytosol] + ATP [cytosol] + Ala-Gln [extracellular space] => ADP [cytosol] + Phosphate [cytosol] + H+ [cytosol] + Ala-Gln [cytosol] | several | 3.6.3.23, 3.A.1.5.- | (HLAC_RS00335 and HLAC_RS01235 and HLAC_RS03360 and HLAC_RS15935 and HLAC_RS01210) or HLAC_RS03350 or (HLAC_RS15930 and HLAC_RS01240 and HLAC_RS00340) or HLAC_RS17615 or (HLAC_RS00355 and HLAC_RS01255) | -
Dipeptide transport via ABC system (met-ala) | H2O [cytosol] + ATP [cytosol] + met-L-ala-L [extracellular space] => ADP [cytosol] + Phosphate [cytosol] + H+ [cytosol] + met-L-ala-L [cytosol] | several | 3.A.1.5.- | (HLAC_RS00335 and HLAC_RS01235 and HLAC_RS03360 and HLAC_RS15935 and HLAC_RS01210) or HLAC_RS03350 or (HLAC_RS00340 and HLAC_RS01240 and HLAC_RS15930) or HLAC_RS17615 or (HLAC_RS00355 and HLAC_RS01255) | -
Dipeptide transport via ABC system (gly-asn) | H2O [cytosol] + ATP [cytosol] + gly-asn-L [extracellular space] => ADP [cytosol] + Phosphate [cytosol] + H+ [cytosol] + gly-asn-L [cytosol] | several | 3.A.1.5.- | (HLAC_RS01235 and HLAC_RS00335 and HLAC_RS03360 and HLAC_RS15935 and HLAC_RS01210) or HLAC_RS03350 or (HLAC_RS15930 and HLAC_RS01240 and HLAC_RS00340) or HLAC_RS17615 or (HLAC_RS00355 and HLAC_RS01255) | -
oligopeptide-transporting ATPase | H2O [cytosol] + ATP [cytosol] + Ala-His [extracellular space] => ADP [cytosol] + Phosphate [cytosol] + H+ [cytosol] + Ala-His [cytosol] | several | 3.6.3.23, 3.A.1.5.- | (HLAC_RS01235 and HLAC_RS00335 and HLAC_RS03360 and HLAC_RS15935 and HLAC_RS01210) or HLAC_RS03350 or (HLAC_RS15930 and HLAC_RS01240 and HLAC_RS00340) or HLAC_RS17615 or (HLAC_RS00355 and HLAC_RS01255) | -
CO2 transporter via diffusion | CO2 [extracellular space] <=> CO2 [cytosol] | several | - | - | -
cobalt transport in/out via permease (no H+) | Co2+ [extracellular space] => Co2+ [cytosol] | several | - | - | -
chlorideion transport out via diffusion | Cl- [extracellular space] => Cl- [cytosol] | several | - | - | -
sulfate transport in via proton symport | Sulfate [extracellular space] + H+ [extracellular space] => Sulfate [cytosol] + H+ [cytosol] | several | 2.A.53.-.- | - | -
Copper transport via ABC system | H2O [cytosol] + ATP [cytosol] + Cu2+ [extracellular space] => ADP [cytosol] + Phosphate [cytosol] + Cu2+ [cytosol] + H+ [cytosol] | several | - | HLAC_RS10360 and HLAC_RS11965 and HLAC_RS15210 and HLAC_RS14735 and HLAC_RS15045 and HLAC_RS15025 and HLAC_RS14730 and HLAC_RS02865 and HLAC_RS09290 and HLAC_RS14085 | -
Copper-transporting ATPase | H2O [cytosol] + ATP [cytosol] + Cu2+ [cytosol] => ADP [cytosol] + Phosphate [cytosol] + Cu2+ [extracellular space] + H+ [cytosol] | several | 3.6.3.-, 3.6.3.4, 3.A.3.-.- | HLAC_RS10360 and HLAC_RS11965 and HLAC_RS15210 and HLAC_RS14735 and HLAC_RS15045 and HLAC_RS15025 and HLAC_RS14730 and HLAC_RS02865 and HLAC_RS09290 and HLAC_RS14085 | -